Organism: Arenibacter nanhaiticus. Proteins placed by automatic annotation (unreviewed entries).

Sub-pathway: FAD from FMN
Step 1 of 1: FAD synthase (EC 2.7.7.2); riboflavin kinase (EC 2.7.1.26). Genes: SAMN04487911_12519 (A0A1M6KBS7)
  FMN + ATP + H(+) = FAD + diphosphate [RHEA:17237]
  riboflavin + ATP = FMN + ADP + H(+) [RHEA:14357]

Pathway: FAD biosynthesis (cofactor biosynthesis) in Arenibacter nanhaiticus.
